One subsystem of Aeromonas_bestiarum_S14_bc14_testmultiplegenomes (TheMEMOLab/SalmonMicrobialGenomeAtlas_SMGA), a genome-scale metabolic model of Aeromonas bestiarum: 7 reactions and 10 genes.
The model file names no subsystems; reactions are grouped by the subsystem or pathway that their identifiers have in BiGG, VMH, KEGG or MetaCyc, so a group may be only a fragment of its pathway.

- H+ + Bicarbonate <=> H2O + CO2 in the cytosol. carbonate hydro lyase carbon dioxide forming (EC 4.2.1.1), encoded by Aeromonas_bestiarum_S14_bc14__testmultiplegenomes.RAST.CDS.873 or Aeromonas_bestiarum_S14_bc14__testmultiplegenomes.RAST.CDS.4135.
- H2O + Ammonium + NAD+ <=> 2 H+ + NADH + hdxlamn in the cytosol. ammonia NAD plus oxidoreductase (EC 1.7.1.10, 1.7.99.1), encoded by Aeromonas_bestiarum_S14_bc14__testmultiplegenomes.RAST.CDS.1679.
- H+ + NADH + 2 Nitric oxide => H2O + NAD+ + Nitrous oxide in the cytosol. nitrous oxide NAD plus oxidoreductase (EC 1.7.1.14), encoded by Aeromonas_bestiarum_S14_bc14__testmultiplegenomes.RAST.CDS.493.
- 2 H2O + 6 Ferricytochrome c-553 + Ammonium <=> 8 H+ + 6 Ferrocytochrome c-553 + Nitrite in the cytosol. ammonia ferricytochrome c oxidoreductase (EC 1.7.2.2), encoded by Aeromonas_bestiarum_S14_bc14__testmultiplegenomes.RAST.CDS.3051.
- 5 H+ + 3 NADH + Nitrite => 2 H2O + Ammonium + 3 NAD+ in the cytosol. NIRBD RXNc (EC 1.6.6.-, 1.7.1.15, 1.7.1.4), encoded by (Aeromonas_bestiarum_S14_bc14__testmultiplegenomes.RAST.CDS.372 or Aeromonas_bestiarum_S14_bc14__testmultiplegenomes.RAST.CDS.4139) and (Aeromonas_bestiarum_S14_bc14__testmultiplegenomes.RAST.CDS.4138 or Aeromonas_bestiarum_S14_bc14__testmultiplegenomes.RAST.CDS.373) and Aeromonas_bestiarum_S14_bc14__testmultiplegenomes.RAST.CDS.4145.
- 5 H+ + 3 NADPH + Nitrite => 2 H2O + Ammonium + 3 NADP+ in the cytosol. Nitrite reductase NADPH (EC 1.7.1.4), encoded by (Aeromonas_bestiarum_S14_bc14__testmultiplegenomes.RAST.CDS.4138 or Aeromonas_bestiarum_S14_bc14__testmultiplegenomes.RAST.CDS.373) or (Aeromonas_bestiarum_S14_bc14__testmultiplegenomes.RAST.CDS.4139 or Aeromonas_bestiarum_S14_bc14__testmultiplegenomes.RAST.CDS.372).
- 2 H+ + cbmt => CO2 + Ammonium in the cytosol. carbamate hydro lyase (EC 3.5.1.110, 4.2.1.104), encoded by unknown gene.

Genes: Aeromonas_bestiarum_S14_bc14__testmultiplegenomes.RAST.CDS.873, Aeromonas_bestiarum_S14_bc14__testmultiplegenomes.RAST.CDS.4135, Aeromonas_bestiarum_S14_bc14__testmultiplegenomes.RAST.CDS.1679, Aeromonas_bestiarum_S14_bc14__testmultiplegenomes.RAST.CDS.372, Aeromonas_bestiarum_S14_bc14__testmultiplegenomes.RAST.CDS.4139, Aeromonas_bestiarum_S14_bc14__testmultiplegenomes.RAST.CDS.4138, Aeromonas_bestiarum_S14_bc14__testmultiplegenomes.RAST.CDS.373, Aeromonas_bestiarum_S14_bc14__testmultiplegenomes.RAST.CDS.4145, Aeromonas_bestiarum_S14_bc14__testmultiplegenomes.RAST.CDS.493, Aeromonas_bestiarum_S14_bc14__testmultiplegenomes.RAST.CDS.3051

Subsystem: Nitrogen metabolism